Phospholipid metabolism in Clostridium ragsdalei P11

Class: Lipid metabolism. Proteins placed by automatic annotation (unreviewed entries).

Member: phosphate acyltransferase (EC 2.3.1.274). Genes: plsX (CLRAG_11000, A0A1A6AXH9)
  a fatty acyl-[ACP] + phosphate = an acyl phosphate + holo-[ACP] [RHEA:42292]
